DNA damage response > nucleotide excision repair (NER) > transcription-coupled nucleotide excision repair (TC-NER) > DNA repair factor (UVSSA)
Avicennia marina, MapMan bin assignment (PLAZA 5.0)

Identifier: 14.6.2.4
Parent bin: DNA damage response > nucleotide excision repair (NER) > transcription-coupled nucleotide excision repair (TC-NER)

Genes assigned to this bin (1):
- MSTRG.17348
